Organism: Vibrio alginolyticus NBRC 15630 = ATCC 17749. Proteins placed by automatic annotation (unreviewed entries).

Member: molybdopterin synthase (EC 2.8.1.12). Genes: N646_1167 (A0A2I3C7S5)
  2 [molybdopterin-synthase sulfur-carrier protein]-C-terminal-Gly-aminoethanethioate + cyclic pyranopterin phosphate + H2O = molybdopterin + 2 [molybdopterin-synthase sulfur-carrier protein]-C-terminal Gly-Gly + 2 H(+) [RHEA:26333]
Member: molybdopterin molybdotransferase (EC 2.10.1.1). Genes: N646_0553 (A0A2I3C1S0), N646_3942 (A0A2I3CPE8)
  adenylyl-molybdopterin + molybdate = Mo-molybdopterin + AMP + H(+) [RHEA:35047]
Member: GTP 3',8-cyclase (EC 4.1.99.22). Genes: moaA (N646_1171, A0A2I3C7G6)
  GTP + AH2 + S-adenosyl-L-methionine = (8S)-3',8-cyclo-7,8-dihydroguanosine 5'-triphosphate + 5'-deoxyadenosine + L-methionine + A + H(+) [RHEA:49576]
Member: cyclic pyranopterin monophosphate synthase (EC 4.6.1.17). Genes: moaC (N646_1169, A0A2I3C7B2)
  (8S)-3',8-cyclo-7,8-dihydroguanosine 5'-triphosphate = cyclic pyranopterin phosphate + diphosphate [RHEA:49580]
Other members. Genes: N646_1168 (A0A2I3C7D8), N646_1170 (A0A2I3C7G8)

Pathway: molybdopterin biosynthesis (cofactor biosynthesis) in Vibrio alginolyticus NBRC 15630 = ATCC 17749.
